Pyrimidine biosynthesis in Domibacillus DTU 2020 1001157 1 SI ALB TIR 016

Genome GCF_032341995.1 (Bacilli); 9 of 10 orthologous groups present.

- PyrB, Asparta (COG0540; Hte carbamoyltransferase, catalytic subunit): RRU94_RS19945 (WP_242232454.1, 302 aa)
- AllB, Dihydroorotase (COG0044; EC 3.5.2.3): RRU94_RS00270 (WP_315691287.1, 462 aa), RRU94_RS09530 (WP_315693964.1, 470 aa), RRU94_RS19940 (WP_315692588.1, 428 aa)
- PyrD, Dihydroorotate dehydrogenase (COG0167; EC 1.3.5.2): RRU94_RS09525 (WP_315693962.1, 420 aa), RRU94_RS19920 (WP_315692585.1, 303 aa)
- PyrE, Orotate phosphoribosyltransferase (COG0461; EC 2.4.2.10): RRU94_RS19910 (WP_315692582.1, 208 aa)
- PyrF, Orotidine-5'-phosphate decarboxylase (COG0284; EC 4.1.1.23): RRU94_RS19915 (WP_315692583.1, 235 aa)
- Adk, Adenylate kinase (COG0563; EC 2.7.4.3): RRU94_RS25350 (WP_315693591.1, 217 aa)
- PyrH, Uridylate kinase (COG0528; EC 2.7.4.22): RRU94_RS19475 (WP_251270214.1, 240 aa)
- Ndk, Nucleoside diphosphate kinase (COG0105; EC 2.7.4.6): RRU94_RS15120 (WP_315695370.1, 148 aa)
- PyrG, CTP synthase (UTP-ammonia lyase) (COG0504; EC 6.3.4.2): RRU94_RS09790 (WP_251271566.1, 532 aa)
Not found in this genome: PyrC (COG0418)
